Riboflavin metabolism - Escherichia coli BL21(DE3)
KEGG pathway ebe00740
Organism: Escherichia coli BL21(DE3) (Prokaryotes > Bacteria > Enterobacteria > Escherichia)
Genes are placed on KEGG's reference pathway by orthology. The organism may not use every step.
Class: Metabolism > Metabolism of cofactors and vitamins

Riboflavin biosynthesis, plants and bacteria, GTP => riboflavin/FMN/FAD (module M00125, complete in this genome)
Step 1: GTP => 2,5-Diamino-6-(5-phospho-D-ribosylamino)pyrimidin-4(3H)-one. GTP + 4 H2O <=> Formate + 2,5-Diamino-6-(5-phospho-D-ribosylamino)pyrimidin-4(3H)-one + 2 Orthophosphate (R00425, EC 3.5.4.25). Catalysed by GTP cyclohydrolase II: ribA (B21_01265).
Step 2: 2,5-Diamino-6-(5-phospho-D-ribosylamino)pyrimidin-4(3H)-one => 5-Amino-6-(5'-phosphoribosylamino)uracil. 2,5-Diamino-6-(5-phospho-D-ribosylamino)pyrimidin-4(3H)-one + H2O <=> 5-Amino-6-(5'-phosphoribosylamino)uracil + Ammonia (R03459, EC 3.5.4.26). Catalysed by diaminohydroxyphosphoribosylaminopyrimidine deaminase / 5-amino-6-(5-phosphoribosylamino)uracil reductase: ribD (B21_00366).
Step 3: 5-Amino-6-(5'-phosphoribosylamino)uracil => 5-Amino-6-(5'-phospho-D-ribitylamino)uracil. 5-Amino-6-(5'-phospho-D-ribitylamino)uracil + NADP+ <=> 5-Amino-6-(5'-phosphoribosylamino)uracil + NADPH + H+ (R03458, EC 1.1.1.193). Catalysed by diaminohydroxyphosphoribosylaminopyrimidine deaminase / 5-amino-6-(5-phosphoribosylamino)uracil reductase: ribD.
Step 4: 5-Amino-6-(5'-phospho-D-ribitylamino)uracil => 5-Amino-6-(1-D-ribitylamino)uracil. 5-Amino-6-(5'-phospho-D-ribitylamino)uracil + H2O <=> 5-Amino-6-(1-D-ribitylamino)uracil + Orthophosphate (R07280, EC 3.1.3.104). Catalysed by FMN hydrolase / 5-amino-6-(5-phospho-D-ribitylamino)uracil phosphatase: ybjI (B21_00828); FMN hydrolase / 5-amino-6-(5-phospho-D-ribitylamino)uracil phosphatase: yigB (B21_03637).
Step 5: New starting compound: D-Ribulose 5-phosphate => L-3,4-Dihydroxybutan-2-one 4-phosphate. D-Ribulose 5-phosphate <=> L-3,4-Dihydroxybutan-2-one 4-phosphate + Formate (R07281, EC 4.1.99.12). Catalysed by 3,4-dihydroxy 2-butanone 4-phosphate synthase: ribB (B21_02863).
Step 6: 5-Amino-6-(1-D-ribitylamino)uracil + L-3,4-Dihydroxybutan-2-one 4-phosphate => 6,7-Dimethyl-8-(D-ribityl)lumazine. 5-Amino-6-(1-D-ribitylamino)uracil + L-3,4-Dihydroxybutan-2-one 4-phosphate <=> 6,7-Dimethyl-8-(D-ribityl)lumazine + 2 H2O + Orthophosphate (R04457, EC 2.5.1.78). Catalysed by 6,7-dimethyl-8-ribityllumazine synthase: ribE (B21_00367).
Step 7: 6,7-Dimethyl-8-(D-ribityl)lumazine => Riboflavin. 2 6,7-Dimethyl-8-(D-ribityl)lumazine <=> Riboflavin + 5-Amino-6-(1-D-ribitylamino)uracil (R00066, EC 2.5.1.9). Catalysed by riboflavin synthase: ribC (B21_01623).
Step 8: Riboflavin => FMN. ATP + Riboflavin <=> ADP + FMN (R00549, EC 2.7.1.26). Catalysed by riboflavin kinase / FMN adenylyltransferase: ribF (B21_00028).
Step 9: FMN => FAD. ATP + FMN <=> Diphosphate + FAD (R00161, EC 2.7.7.2). Catalysed by riboflavin kinase / FMN adenylyltransferase: ribF.

Further reactions
FMN => Riboflavin. FMN + H2O <=> Riboflavin + Orthophosphate (R00548, EC 3.1.3.102, 3.1.3.2). Catalysed by 4-phytase / acid phosphatase: appA (B21_00990); acid phosphatase (class B): aphA (B21_03887); FMN hydrolase / 5-amino-6-(5-phospho-D-ribitylamino)uracil phosphatase: ybjI; FMN hydrolase / 5-amino-6-(5-phospho-D-ribitylamino)uracil phosphatase: yigB.
Riboflavin => Reduced riboflavin. Reduced riboflavin + NADP+ <=> Riboflavin + NADPH + H+ (R05707, EC 1.5.1.41). Catalysed by NAD(P)H-flavin reductase: fre (B21_03684).
FMN => Reduced FMN. Reduced FMN + NAD+ <=> FMN + NADH + H+ (R05705, EC 1.5.1.36, 1.5.1.41). Catalysed by flavin reductase (NADH): ybl221 (B21_04187); NAD(P)H-flavin reductase: fre.
Dimethylallyl phosphate + Reduced FMN => Prenylated FMNH2. Dimethylallyl phosphate + Reduced FMN <=> Prenylated FMNH2 + Orthophosphate (R11225, EC 2.5.1.129). Catalysed by flavin prenyltransferase: ubiX (B21_02196).
FMN => Reduced FMN. Reduced FMN + NADP+ <=> FMN + NADPH + H+ (R05706, EC 1.5.1.38). Catalysed by FMN reductase: ssuE (B21_00948).
Riboflavin => Reduced riboflavin. Reduced riboflavin + NAD+ <=> Riboflavin + NADH + H+ (R09750, EC 1.5.1.36, 1.5.1.41). Catalysed by flavin reductase (NADH): ybl221; NAD(P)H-flavin reductase: fre.
FAD => FADH2. FADH2 + NAD+ <=> FAD + NADH + H+ (R09748, EC 1.5.1.36). Catalysed by flavin reductase (NADH): ybl221.
Dimethylallyl diphosphate => Dimethylallyl phosphate. Dimethylallyl diphosphate + H2O <=> Dimethylallyl phosphate + Orthophosphate (R12896, EC 3.6.1.-). Catalysed by ADP-ribose diphosphatase: nudF (B21_02856); phosphatase NudJ: nudJ (B21_01140).
Prenol => Dimethylallyl phosphate. Prenol + ATP <=> Dimethylallyl phosphate + ADP (R12897, EC 2.7.1.-). Catalysed by hydroxyethylthiazole kinase: thiM (B21_01996).

Compounds on the reference map, across all species
FAD; GTP; FMN; D-Ribulose 5-phosphate; Dimethylallyl diphosphate; Riboflavin; Ribitol; Reduced riboflavin; 5-Amino-6-(5'-phosphoribosylamino)uracil; 2,5-Diamino-6-(5-phospho-D-ribosylamino)pyrimidin-4(3H)-one; FADH2; Prenol; Lumichrome; Reduced FMN; Dimethylbenzimidazole; 6,7-Dimethyl-8-(D-ribityl)lumazine; 5-Amino-6-(5'-phospho-D-ribitylamino)uracil; 5-Amino-6-(1-D-ribitylamino)uracil; 7-Hydroxy-6-methyl-8-ribityllumazine; L-3,4-Dihydroxybutan-2-one 4-phosphate; 2-Amino-5-formylamino-6-(5-phospho-D-ribosylamino)pyrimidin-4(3H)-one; 2,5-Diamino-6-(5-phospho-D-ribitylamino)pyrimidin-4(3H)-one; Dimethylallyl phosphate; Prenylated FMNH2

Modules complete in this genome
Riboflavin biosynthesis, plants and bacteria, GTP => riboflavin/FMN/FAD (M00125)

Related pathways
Pentose phosphate pathway; Pentose and glucuronate interconversions; Purine metabolism; Porphyrin metabolism; Terpenoid backbone biosynthesis
